Flagellar assembly - Neptunomonas japonica
KEGG pathway njp02040
Organism: Neptunomonas japonica (Prokaryotes > Bacteria > other Gammaproteobacteria > Neptunomonas)
Derived from the reference map by orthology, which does not show that the pathway is active here.
Only part of this genome's gene assignments is listed here.
Class: Cellular Processes > Cell motility

[Genes]
- flgA (NEJAP_0682): flagellar basal body P-ring formation protein FlgA [K02386]
- flgB (NEJAP_0685): flagellar basal-body rod protein FlgB [K02387]
- flgC (NEJAP_0686): flagellar basal-body rod protein FlgC [K02388]
- flgD (NEJAP_0687): flagellar basal-body rod modification protein FlgD [K02389]
- flgE (NEJAP_0688): flagellar hook protein FlgE [K02390]
- flgF (NEJAP_0689): flagellar basal-body rod protein FlgF [K02391]
- flgG (NEJAP_0690): flagellar basal-body rod protein FlgG [K02392]
- flgH (NEJAP_0691): flagellar L-ring protein FlgH [K02393]
- flgI (NEJAP_0692): flagellar P-ring protein FlgI [K02394]
- flgJ (NEJAP_0693): peptidoglycan hydrolase FlgJ [K02395]
- flgK (NEJAP_0694): flagellar hook-associated protein 1 [K02396]
- flgL (NEJAP_0695): flagellar hook-associated protein 3 FlgL [K02397]
- flgM (NEJAP_0681): negative regulator of flagellin synthesis FlgM [K02398]
- flgN (NEJAP_0680): flagellar biosynthesis protein FlgN [K02399]
- flhA (NEJAP_0725): flagellar biosynthesis protein FlhA [K02400]
- flhB (NEJAP_0724): flagellar biosynthesis protein FlhB [K02401]
- fliA (NEJAP_0728): RNA polymerase sigma factor FliA [K02405]
- fliC (NEJAP_0696): flagellin [K02406]
- fliD (NEJAP_0698): flagellar hook-associated protein 2 [K02407]
- fliE (NEJAP_0710): flagellar hook-basal body complex protein FliE [K02408]
- fliF (NEJAP_0711): flagellar M-ring protein FliF [K02409]
- fliG (NEJAP_0712): flagellar motor switch protein FliG [K02410]
- fliH (NEJAP_0713): flagellar assembly protein FliH [K02411]
- fliI (NEJAP_0714): flagellum-specific ATP synthase [K02412; EC 7.4.2.8]
- fliJ (NEJAP_0715): flagellar protein FliJ [K02413]
- fliM (NEJAP_0718): flagellar motor switch protein FliM [K02416]
- fliNY (NEJAP_0719): flagellar motor switch protein FliN [K02417]
- fliOZ (NEJAP_0720): flagellar protein FliO/FliZ [K02418]
- fliP (NEJAP_0721): flagellar biosynthesis protein FliP [K02419]
- fliQ (NEJAP_0722): flagellar biosynthesis protein FliQ [K02420]
- fliR (NEJAP_0723): flagellar biosynthesis protein FliR [K02421]
- fliS (NEJAP_0699): flagellar secretion chaperone FliS [K02422]
- rpoD (NEJAP_0766): RNA polymerase primary sigma factor [K03086]
- rpoN (NEJAP_2774): RNA polymerase sigma-54 factor [K03092]
- flrA (NEJAP_0700): sigma-54 dependent transcriptional regulator, flagellar regulatory protein [K10941]
- flrC (NEJAP_0702): two-component system, response regulator FlrC [K10943]
